One subsystem of AGORA2 Achromobacter insuavis AXX A, a genome-scale metabolic model of Achromobacter insuavis AXX A, version 2.01: 18 reactions and 35 genes.

- ATP + 5-Phospho-alpha-D-ribose 1-diphosphate => Diphosphate + 1-(5-Phosphoribosyl)-ATP in the cytosol. ATP phosphoribosyltransferase (EC 2.4.2.17), encoded by 1003200.3.2279_1.peg or 1003200.3.3980_2.peg.
- H2O + 1-(5-Phosphoribosyl)-ATP => H+ + Diphosphate + 1-(5-Phosphoribosyl)-AMP in the cytosol. phosphoribosyl-ATP pyrophosphatase (EC 3.6.1.31), encoded by 1003200.3.2271_4.peg.
- H2O + 1-(5-Phosphoribosyl)-AMP => 1-(5-Phosphoribosyl)-5-[(5-phosphoribosylamino)methylideneamino]imidazole-4-carboxamide in the cytosol. phosphoribosyl-AMP cyclohydrolase (EC 3.5.4.19), encoded by 1003200.3.2272_5.peg or 1003200.3.301_5.peg.
- 1-(5-Phosphoribosyl)-5-[(5-phosphoribosylamino)methylideneamino]imidazole-4-carboxamide <=> 5-[(5-phospho-1-deoxyribulos-1-ylamino)methylideneamino]-1-(5-phosphoribosyl)imidazole-4-carboxamide in the cytosol. 1-(5-phosphoribosyl)-5-[(5-phosphoribosylamino)methylideneamino)imidazole-4-carboxamide isomerase (EC 5.3.1.16), encoded by 1003200.3.2274_6.peg.
- L-glutamine + 5-[(5-phospho-1-deoxyribulos-1-ylamino)methylideneamino]-1-(5-phosphoribosyl)imidazole-4-carboxamide => 5-Amino-1-(5-Phospho-D-ribosyl)imidazole-4-carboxamide + D-erythro-1-(Imidazol-4-yl)glycerol 3-phosphate + L-glutamate + H+ in the cytosol. Imidazole-glycerol-3-phosphate synthase (EC 2.4.2.-), encoded by 1003200.3.1854_7.peg or 1003200.3.2275_7.peg.
- D-erythro-1-(Imidazol-4-yl)glycerol 3-phosphate => H2O + 3-(Imidazol-4-yl)-2-oxopropyl phosphate in the cytosol. imidazoleglycerol-phosphate dehydratase (EC 4.2.1.19), encoded by 1003200.3.2276_8.peg.
- 2-Oxoglutarate + L-Histidinol phosphate <=> L-glutamate + 3-(Imidazol-4-yl)-2-oxopropyl phosphate in the cytosol. Histidinol-phosphate aminotransferase (EC 2.6.1.9), encoded by 1003200.3.2277_9.peg or 1003200.3.3975_9.peg.
- H2O + N-Formyl-L-glutamate <=> Formate + L-glutamate in the cytosol. Nforglu[c] amidohydrolase (EC 3.5.1.68), encoded by Achromobacter_insuavis_AXX_A__.RAST.CDS.4371.
- H2O + L-Histidinol phosphate => L-Histidinol + phosphate in the cytosol. histidinol-phosphatase (EC 3.1.3.15), encoded by 1003200.3.2998_11.peg.
- H2O + L-Histidinol + 2 NAD+ => 3 H+ + L-histidine + 2 NADH in the cytosol. histidinol dehydrogenase (EC 1.1.1.23), encoded by 1003200.3.2278_15.peg or 1003200.3.4991_15.peg.
- L-histidine => Ammonium + Urocanate in the cytosol. Histidase (EC 4.3.1.3), encoded by Achromobacter_insuavis_AXX_A__.RAST.CDS.2429 or Achromobacter_insuavis_AXX_A__.RAST.CDS.4799 or Achromobacter_insuavis_AXX_A__.RAST.CDS.1425 or Achromobacter_insuavis_AXX_A__.RAST.CDS.1670.
- H2O + Urocanate => 4-Imidazolone-5-propanoate in the cytosol. Urocanase (EC 4.2.1.49), encoded by Achromobacter_insuavis_AXX_A__.RAST.CDS.2427 or Achromobacter_insuavis_AXX_A__.RAST.CDS.1428.
- 4-Imidazolone-5-propanoate + H2O => N-Formimidoyl-L-glutamate + H+ in the cytosol. Imidazolonepropionase (EC 3.5.2.7), encoded by Achromobacter_insuavis_AXX_A__.RAST.CDS.2430.
- N-Formimidoyl-L-glutamate + H2O + H+ => Formamide + L-glutamate in the cytosol. formimidoylglutamase (EC 3.5.3.8), encoded by Achromobacter_insuavis_AXX_A__.RAST.CDS.5420.
- L-Histidinol + NAD+ <=> H+ + L-Histidinal + NADH in the cytosol. L-histidinol:NAD+ oxidoreductase, encoded by Achromobacter_insuavis_AXX_A__.RAST.CDS.2329.
- H2O + L-Histidinal + NAD+ => 2 H+ + L-histidine + NADH in the cytosol. L-histidinal:NAD+ oxidoreductase, encoded by Achromobacter_insuavis_AXX_A__.RAST.CDS.2329.
- H2O + imidazole-4-acetaldehyde + NAD+ => 2 H+ + imidazol-4-ylacetate + NADH in the cytosol. Imidazole Acetaldeyde Dehydrogenase (EC 1.2.1.3), encoded by Achromobacter_insuavis_AXX_A__.RAST.CDS.4403 or Achromobacter_insuavis_AXX_A__.RAST.CDS.5140 or Achromobacter_insuavis_AXX_A__.RAST.CDS.1246 or Achromobacter_insuavis_AXX_A__.RAST.CDS.1487 or Achromobacter_insuavis_AXX_A__.RAST.CDS.2069 or Achromobacter_insuavis_AXX_A__.RAST.CDS.4119 or Achromobacter_insuavis_AXX_A__.RAST.CDS.2498.
- H2O + Indole-3-acetamide => indole-3-acetate + Ammonium in the cytosol. iad[c] amidohydrolase (EC 3.5.1.4), encoded by (Achromobacter_insuavis_AXX_A__.RAST.CDS.4626 or Achromobacter_insuavis_AXX_A__.RAST.CDS.421 or Achromobacter_insuavis_AXX_A__.RAST.CDS.1669) or Achromobacter_insuavis_AXX_A__.RAST.CDS.2654.

Subsystem: Histidine metabolism